Organism: Fuscovulum blasticum DSM 2131. Proteins placed by automatic annotation (unreviewed entries).

Member: aldose 1-epimerase (EC 5.1.3.3). Genes: C5F44_04475 (A0A2T4JCJ1)
  alpha-D-glucose = beta-D-glucose [RHEA:10264]

Pathway: hexose metabolism (carbohydrate metabolism) in Fuscovulum blasticum DSM 2131.
